AGORA 1.03 Veillonella ratti ACS-216-V-Col6b: Urea cycle
Organism: Veillonella ratti ACS-216-V-Col6b
8 reactions and 9 genes.

1. N-acetylglutamate synthase (ACGS), EC 2.3.1.1
   Acetyl-CoA + L-glutamate(1-) -> N-acetyl-L-glutamate(2-) + CoA + H+  (cytosol)
   Genes: 883156.3.peg.1046

2. Acetylornithine deacetylase, reversible (ACODAr)
   N(2)-acetyl-L-ornithine + H2O <-> acetate + Ornithine  (cytosol)
   Genes: g.28045.CDS.1549

3. ornithine carbamoyltransferase (OCBT), EC 2.1.3.3
   Carbamoyl phosphate + Ornithine <-> L-citrulline + H+ + phosphate  (cytosol)
   Genes: g.28045.CDS.1505

4. Ornithine Decarboxylase (ORNDC), EC 4.1.1.17
   H+ + Ornithine -> CO2 + Putrescine  (cytosol)
   Genes: (g.28045.CDS.2015 or g.28045.CDS.338) or g.28045.CDS.1850

5. Spermidine Synthase (SPMS), EC 2.5.1.16
   S-Adenosylmethioninamine + Putrescine -> 5-Methylthioadenosine + H+ + Spermidine  (cytosol)
   Genes: g.28045.CDS.1598

6. N-acetyl-g-glutamyl-phosphate reductase (AGPR), EC 1.2.1.38
   2-acetamido-5-oxopentanoate + NADP+ + phosphate <-> N-acetyl-L-gamma-glutamyl phosphate(3-) + H+ + NADPH  (cytosol)
   Genes: 883156.3.peg.1047

7. Arginase (ARGN), EC 3.5.3.1
   L-argininium(1+) + H2O -> Ornithine + Urea  (cytosol)
   Genes: g.28045.CDS.845

8. L-Glutamate 5-Semialdehyde Dehydratase (Spontaneous) (G5SADs)
   L-Glutamate 5-semialdehyde -> 1-Pyrroline-5-carboxylate + H2O + H+  (cytosol)
   Genes: unknown gene